Target: IL1R1
Organism: Homo sapiens
Evidence: text mining, prediction, high-throughput screens or automatic expansion of pathway diagrams; not curated as such by hand
Identifier: P14778
Protein name: Interleukin-1 receptor type 1

Text-mined or predicted regulation:
- CDC42BPA (Serine/threonine-protein kinase MRCK alpha) acts on IL1R1 [NetworKIN; PMID 17570479]
- PRKCA (Protein kinase C alpha type) acts on IL1R1 [NetworKIN; PMID 17570479]
- NFKB1 complex induces transcription of IL1R1 [ExTRI; PMID 17681838]
- NFKB1+NFKB2 complex induces transcription of IL1R1 [ExTRI; PMID 17681838]
- NFKB1+REL complex induces transcription of IL1R1 [ExTRI; PMID 17681838]
- NFKB1+RELA complex induces transcription of IL1R1 [ExTRI; PMID 17681838]
- NFKB1+RELB complex induces transcription of IL1R1 [ExTRI; PMID 17681838]
- NFKB2 complex induces transcription of IL1R1 [ExTRI; PMID 17681838]
- NFKB2+REL complex induces transcription of IL1R1 [ExTRI; PMID 17681838]
- NFKB2+RELA complex induces transcription of IL1R1 [ExTRI; PMID 17681838]
- NFKB2+RELB complex induces transcription of IL1R1 [ExTRI; PMID 17681838]
- REL complex induces transcription of IL1R1 [ExTRI; PMID 17681838]
- RELA complex induces transcription of IL1R1 [ExTRI; PMID 17681838]
- RELA+RELB complex induces transcription of IL1R1 [ExTRI; PMID 17681838]
- RELB complex induces transcription of IL1R1 [ExTRI; PMID 17681838]
- REL+RELA complex induces transcription of IL1R1 [ExTRI; PMID 17681838]
- REL+RELB complex induces transcription of IL1R1 [ExTRI; PMID 17681838]
- Transcription factors without a cited paper, each regulates transcription of IL1R1: AHR, ARID3A, ATF1, ATF2, ATF3, ATF7, BACH1, BCL11A, BHLHE40, CEBPG, CREB1, CREB3, CREB3L1, CUX1, E2F6, ELF3, ETV4, FOS, FOSL2, FOXP2, GATA1, GFI1B, GRHL2, HBP1, HHEX, HNF4G, HOXB13, IKZF1, IRF1, IRF9, JUN, JUNB, JUND, KLF13, MAFF, MAFG, MAFK, MBD1, MEF2A, MEF2C, MEIS2, MYBL2, NFE2, NFE2L1, NFIC, NFKB2, NR2F2, NR2F6, NR3C1, ONECUT1, PAX8, PBX2, PBX3, PGR, PKNOX1, PPARG, RELB, RUNX2, RXRA, SETDB1, SOX13, SOX6, STAT2, STAT5A, STAT5B, TCF12, TFAP4, ZEB2, ZHX2, ZNF175, ZNF197, ZNF24, ZNF274, ZNF83 [ReMap, DoRothEA confidence D]; BATF, CEBPB, CEBPD, FOSL1, FOXO1, NFE2L2, STAT3, TEAD4, ZNF217 [ARACNe-GTEx, ReMap, DoRothEA confidence C]; CEBPA, GATA2, GATA3, HNF4A, TAL1, TFAP2C [PAZAR, ReMap, DoRothEA confidence B]; CTCF, ESR1, SOX2, SPI1, ZNF263 [PAZAR, DoRothEA confidence D]; EGR1 [JASPAR, PAZAR, DoRothEA confidence C]; FOXA2 [ENCODE-proximal, ReMap, DoRothEA confidence D]; IRF2, TBX21 [JASPAR, ReMap, DoRothEA confidence C]; RELA [RegNetwork, TRED, DoRothEA confidence D]; RUNX1 [ARACNe-GTEx, PAZAR, DoRothEA confidence D]; TCF4 [ENCODE-proximal]
- Phosphorylation at Thr556 by CDC42BPA [KEA; PMID 17570479]; PRKCA [KEA; PMID 17570479]